Teichoic acid biosynthesis - Spiribacter roseus
KEGG pathway sros00552
Organism: Spiribacter roseus (Prokaryotes > Bacteria > other Gammaproteobacteria > Spiribacter)
Derived from the reference map by orthology, which does not show that the pathway is active here.
Class: Metabolism > Glycan biosynthesis and metabolism

[Reactions]
* di-trans,poly-cis-Undecaprenyl diphosphate => di-trans,poly-cis-Undecaprenyl phosphate. di-trans,poly-cis-Undecaprenyl diphosphate + H2O <=> di-trans,poly-cis-Undecaprenyl phosphate + Orthophosphate (R05627, EC 3.6.1.27). Catalysed by undecaprenyl-diphosphatase: BBH56_09160.
